MapMan bin: Lipid metabolism > lipid A biosynthesis > UDP-3-O-acyl N-acetylglucosamine deacetylase (LpxC)
Species: Allium sativum
Database: MapMan bin assignment (PLAZA 5.0)
Identifier: 5.6.2
Parent bin: Lipid metabolism > lipid A biosynthesis

Genes assigned to this bin (3):
- Asa5G03469
- Asa0G04714
- Asa4G04335
